Urea cycle in Bacillus timonensis

Class: Nitrogen metabolism. Proteins placed by automatic annotation (unreviewed entries).

Sub-pathway: L-ornithine and urea from L-arginine
Step 1 of 1: arginase (EC 3.5.3.1). Genes: rocF (E1I69_22955, A0A4S3PK02)
  L-arginine + H2O = urea + L-ornithine [RHEA:20569]
